EMBL GEMs Hydrocarboniphaga effusa AP103: Glycolysis
Organism: Hydrocarboniphaga effusa AP103
3 reactions and 3 genes.
The model file names no subsystems; reactions are grouped by the subsystem or pathway that their identifiers have in BiGG, VMH, KEGG or MetaCyc, so a group may be only a fragment of its pathway.

reaction | equation | compartment | EC | gene rule | PMID
2DHGLCK: Dehydrogluconokinase | ATP + 2 H+ + 2-Dehydro-D-gluconate -> ADP + 6-Phospho-2-dehydro-D-gluconate | cytosol | 2.7.1.13 | - | -
PGLCNDH: Phosphogluconate 2 dehydrogenase | NADPH + 6-Phospho-2-dehydro-D-gluconate <-> 6-Phospho-D-gluconate + 2 H+ + NADP+ | cytosol | 1.1.1.43 | WP_007186179.1 | -
GADktpp | FAD [cytosol] + D-Gluconate [periplasm] <-> FADH2 [cytosol] + 2-Dehydro-D-gluconate [periplasm] | several | 1.1.99.3 | WP_007184266.1 and WP_007187369.1 | -

Genes: WP_007184266.1, WP_007187369.1, WP_007186179.1